MapMan bin: Nucleotide metabolism > purines > phosphotransfers > adenylate kinase
Species: Galdieria sulphuraria
Database: MapMan bin assignment (Mercator4 X4, Ensembl Plants 39)
Identifier: 6.1.3.1
Parent bin: Nucleotide metabolism > purines > phosphotransfers

Genes assigned to this bin (4):
- Gasu_02550 (adenylate kinase)
- Gasu_08370 (NAD+ kinase)
- Gasu_41080 (adenylate kinase)
- Gasu_50690 (adenylate kinase)
